Organism: Lentilactobacillus kisonensis DSM 19906 = JCM 15041. Proteins placed by automatic annotation (unreviewed entries).

Sub-pathway: GMP from XMP (L-Gln route)
Step 1 of 1: GMP synthase (glutamine-hydrolyzing) (EC 6.3.5.2). Genes: guaA (FC98_GL001159, A0A0R1NSP0)
  XMP + L-glutamine + ATP + H2O = GMP + L-glutamate + AMP + diphosphate + 2 H(+) [RHEA:11680]

Pathway: GMP biosynthesis (purine metabolism) in Lentilactobacillus kisonensis DSM 19906 = JCM 15041.
